Glycerophospholipid metabolism - Cutibacterium modestum
KEGG pathway prl00564
Organism: Cutibacterium modestum (Prokaryotes > Bacteria > Actinomycetota > Cutibacterium)
Genes are placed on KEGG's reference pathway by orthology. The organism may not use every step.
Class: Metabolism > Lipid metabolism

[Reactions]
Phosphatidate => CDP-diacylglycerol. CTP + Phosphatidate <=> Diphosphate + CDP-diacylglycerol (R01799, EC 2.7.7.41). Catalysed by phosphatidate cytidylyltransferase: BCB70_10845.
sn-Glycero-3-phosphocholine => sn-Glycerol 3-phosphate + Choline. sn-Glycero-3-phosphocholine + H2O <=> Choline + sn-Glycerol 3-phosphate (R01030, EC 3.1.4.46). Catalysed by glycerophosphoryl diester phosphodiesterase: BCB70_02730.
sn-Glycerol 3-phosphate <=> Glycerone phosphate. sn-Glycerol 3-phosphate + NAD+ <=> Glycerone phosphate + NADH + H+ (R00842, EC 1.1.1.94). Catalysed by glycerol-3-phosphate dehydrogenase (NAD(P)+): BCB70_06780.
1-Acyl-sn-glycerol 3-phosphate => Phosphatidate. Phosphatidate + CoA <=> 1-Acyl-sn-glycerol 3-phosphate + Acyl-CoA (R02241, EC 2.3.1.51). Catalysed by 1-acyl-sn-glycerol-3-phosphate acyltransferase: BCB70_00205, BCB70_03420, BCB70_07195, BCB70_11090.
Glycerone phosphate => sn-Glycerol 1-phosphate. sn-Glycerol 1-phosphate + NAD+ <=> Glycerone phosphate + NADH + H+ (R05679, EC 1.1.1.261). Catalysed by glycerol-1-phosphate dehydrogenase [NAD(P)+]: BCB70_06760, BCB70_10980.
Glycerone phosphate => sn-Glycerol 1-phosphate. sn-Glycerol 1-phosphate + NADP+ <=> Glycerone phosphate + NADPH + H+ (R05680, EC 1.1.1.261). Catalysed by glycerol-1-phosphate dehydrogenase [NAD(P)+]: BCB70_06760, BCB70_10980.
sn-Glycerol 3-phosphate <=> Glycerone phosphate. sn-Glycerol 3-phosphate + NADP+ <=> Glycerone phosphate + NADPH + H+ (R00844, EC 1.1.1.94). Catalysed by glycerol-3-phosphate dehydrogenase (NAD(P)+): BCB70_06780.
sn-Glycerol 3-phosphate <=> Glycerone phosphate. sn-Glycerol 3-phosphate + FAD <=> Glycerone phosphate + FADH2 (R00848, EC 1.1.5.3). Catalysed by glycerol-3-phosphate dehydrogenase: BCB70_07115; glycerol-3-phosphate dehydrogenase subunit B: BCB70_07120; glycerol-3-phosphate dehydrogenase subunit C: BCB70_07125.
sn-Glycero-3-phosphoethanolamine => Ethanolamine + sn-Glycerol 3-phosphate. sn-Glycero-3-phosphoethanolamine + H2O <=> Ethanolamine + sn-Glycerol 3-phosphate (R01470, EC 3.1.4.46). Catalysed by glycerophosphoryl diester phosphodiesterase: BCB70_02730.
CDP-diacylglycerol => Phosphatidylglycerophosphate. CDP-diacylglycerol + sn-Glycerol 3-phosphate <=> CMP + Phosphatidylglycerophosphate (R01801, EC 2.7.8.5). Catalysed by CDP-diacylglycerol---glycerol-3-phosphate 3-phosphatidyltransferase: BCB70_01605.
CDP-diacylglycerol + Phosphatidylglycerol => Cardiolipin. Phosphatidylglycerol + CDP-diacylglycerol <=> Cardiolipin + CMP (R02030, EC 2.7.8.41). Catalysed by cardiolipin synthase (CMP-forming): BCB70_02000.
Phosphatidylglycerol => Cardiolipin. 2 Phosphatidylglycerol <=> Cardiolipin + Glycerol (R07390, EC 2.7.8.-). Catalysed by cardiolipin synthase A/B: BCB70_09575.
